# Tyrosine metabolism - Segatella hominis
KEGG pathway shoi00350
Organism: Segatella hominis (Prokaryotes > Bacteria > Bacteroidota > Segatella)
Derived from the reference map by orthology, which does not show that the pathway is active here.
Only part of this genome's gene assignments is listed here.
Class: Metabolism > Amino acid metabolism

Reactions
- L-Tyrosine <=> 3-(4-Hydroxyphenyl)pyruvate. L-Tyrosine + 2-Oxoglutarate <=> 3-(4-Hydroxyphenyl)pyruvate + L-Glutamate (R00734, EC 2.6.1.1, 2.6.1.9). Catalysed by aspartate aminotransferase: KUA50_006755, KUA50_014860; histidinol-phosphate aminotransferase: hisC (KUA50_004685).
- 3,4-Dihydroxyphenylethyleneglycol <=> 3,4-Dihydroxymandelaldehyde. 3,4-Dihydroxyphenylethyleneglycol + NAD+ <=> 3,4-Dihydroxymandelaldehyde + NADH + H+ (R04880, EC 1.1.1.1). Catalysed by alcohol dehydrogenase: KUA50_016545.
